A KEGG organism pathway
Organism: Brevibacillus choshinensis (Prokaryotes > Bacteria > Bacilli > Brevibacillus)
Genes are placed on KEGG's reference pathway by orthology. The organism may not use every step.
Only part of this genome's gene assignments is listed here.

Genes:
  dnaK (JNE38_10710): molecular chaperone DnaK [K04043]
  groL (JNE38_02965): chaperonin GroEL [K04077; EC 5.6.1.7]
  htpG (JNE38_07770): molecular chaperone HtpG [K04079]
  JNE38_00130: tRNA-Met [K14230]
  JNE38_00925: tRNA-Met [K14230]
  JNE38_03050: tRNA-Met [K14230]
  JNE38_03070: tRNA-Met [K14230]
  JNE38_05105: tRNA-Met [K14230]
  JNE38_10965: tRNA-Met [K14230]
  JNE38_19925: tRNA-Met [K14230]
  JNE38_20855: tRNA-Ile [K14230]
  JNE38_21390: tRNA-Met [K14230]
  JNE38_25210: tRNA-Met [K14230]

Name of this pathway: Integrated stress response (ISR) signaling pathway - Brevibacillus choshinensis
KEGG pathway bchs04156
Class: Cellular Processes > Cell growth and death
